Clusters of the STRING functional association network
Organism: Mesocricetus auratus

Phase 3 - rapid repolarisation, and KCNQ voltage-gated potassium channel: Kcne2, Kcne5, Kcne1, Kcne3, Kcnh2, Kcnq5, Kcnq4, Kcnq3, Kcnh6, Kcnq2, Kcnq1, Kcne4, Pcnt
KCNQ voltage-gated potassium channel: Kcne3, Kcnq5, Kcnq4, Kcnq3, Kcnq2, Kcnq1
GTP1/OBG, conserved site, and ZC3H15/TMA46 family, C-terminal: Rwdd4, Rwdd1, Drg2, Zc3h15, Drg1
Small-subunit processome, and Positive regulation of rRNA processing: Wdr46, Bms1, Wdr3, Fbl, Rpp38, Aatf, LOC101836428, Wdr43, Utp11, Tbl3, Rcl1, Utp4, Nop58, ENSMAUP00000008641, Ddx49, Imp3, Nat10, Nol6, Nol10, Emg1, Nop14, Utp20, Ngdn, Mphosph10, Ddx47, Wdr75, Fcf1, Pdcd11, Fbll1, Esf1, LOC101844095, Pmel, Dcaf13, Dnttip2, Utp3, Noc4l, Wdr36, Utp15, Heatr1, Rbm19, Mcc, Rrp7a, Pwp2, Rrp12, Ddx52, Rrp9, Imp4, Nop56, Utp6, Utp18
Small-subunit processome, and RNA acetylation: Wdr46, Bms1, Wdr3, Fbl, Rpp38, Aatf, LOC101836428, Wdr43, Utp11, Tbl3, Rcl1, Utp4, Nop58, ENSMAUP00000008641, Imp3, Nat10, Nol6, Nol10, Emg1, Nop14, Utp20, Ngdn, Mphosph10, Wdr75, Fcf1, Fbll1, Pmel, Dcaf13, Dnttip2, Noc4l, Wdr36, Utp15, Heatr1, Rbm19, Mcc, Rrp7a, Pwp2, Rrp12, Rrp9, Imp4, Nop56, Utp6, Utp18
Small-subunit processome, and RNA acetylation: Wdr46, Wdr3, Fbl, Rpp38, Aatf, Wdr43, Utp11, Tbl3, Rcl1, Utp4, Nop58, ENSMAUP00000008641, Imp3, Nat10, Nol6, Nol10, Emg1, Utp20, Ngdn, Mphosph10, Wdr75, Fcf1, Dcaf13, Dnttip2, Noc4l, Wdr36, Utp15, Heatr1, Rrp7a, Rrp9, Imp4, Nop56, Utp6, Utp18
Small-subunit processome, and Positive regulation of rRNA processing: Wdr46, Wdr3, Aatf, Wdr43, Utp11, Tbl3, Rcl1, Utp4, Nop58, Imp3, Nol10, Emg1, Utp20, Ngdn, Mphosph10, Wdr75, Fcf1, Dcaf13, Noc4l, Wdr36, Utp15, Heatr1, Rrp7a, Rrp9, Imp4, Utp6, Utp18
90S preribosome, and Box C/D RNP complex: Wdr3, Wdr43, Tbl3, Rcl1, Utp4, Nop58, Imp3, Utp20, Mphosph10, Wdr75, Noc4l, Wdr36, Utp15, Heatr1, Rrp7a, Rrp9, Imp4, Utp6, Utp18
90S preribosome, and Box C/D RNP complex: Wdr3, Wdr43, Tbl3, Utp4, Nop58, Utp20, Wdr75, Wdr36, Utp15, Heatr1, Rrp9, Utp6
Box C/D RNP complex, and Positive regulation of rRNA processing: Wdr43, Nop58, Wdr75, Wdr36, Utp15, Rrp9
t-UTP complex, and Small-subunit processome, Utp12: Wdr3, Tbl3, Utp4, Utp20, Heatr1
Mixed, incl. Caskin, C-terminal, and Cyclin D2-CDK4 complex: Cdkn2d, Ankrd22, LOC101826146, Caskin2, Mtpn
Mixed, incl. Noc4p-Nop14p complex, and Hepatocyte growth factor receptor binding: LOC101836428, Nop14, Pmel, Pwp2, Rrp12
Mixed, incl. NUC153 domain, and Suppressor of forked: Ddx49, Ddx47, Pdcd11, Esf1, LOC101844095, Utp3, Ddx52
Preribosome, small subunit precursor, and Methyltransferase involved in Williams-Beuren syndrome: Bud23, Tsr1, Bysl, Gcc1, Dimt1, ENSMAUP00000013352, Nob1, Pno1, LOC101843032, Riok2, Ncoa6, Krr1, Ltv1
Preribosome, small subunit precursor: Tsr1, Bysl, Nob1, Pno1, Ltv1
Mixed, incl. rRNA 5-end processing, and BTB/POZ domain: Rrp36, Ddx10, Abt1, Kctd19, Utp25, Utp14a
Mixed, incl. Preribosome, large subunit precursor, and Circularly permuted (CP)-type guanine nucleotide-binding (G) domain: Ppan, Rrp8, Ddx27, Gtpbp4, ENSMAUP00000001023, Wdr12, Rbm28, Nsa2, Rpf2, Rrs1, ENSMAUP00000004562, Rpf1, Pwp1, Mak16, Cebpz, Grwd1, LOC101833158, ENSMAUP00000008002, Pum3, Rsl24d1, Ebna1bp2, LOC101832753, Bop1, Nop53, Noc2l, Wdr74, Gnl3l, Brix1, Ddx18, Gnl1, Ftsj3, Nsun6, Nle1, Ddx31, Rrp1, Sdad1, Pes1, Gnl2, Nip7, Ddx56, Mrto4, Ddx24, Ddx55, Gnl3, Nol12, Nifk, Rrp1b, Noc3l, Znf593
Preribosome, large subunit precursor, and Circularly permuted (CP)-type guanine nucleotide-binding (G) domain: Gtpbp4, ENSMAUP00000001023, Wdr12, Nsa2, Rpf2, Rrs1, ENSMAUP00000004562, Rpf1, Mak16, LOC101833158, ENSMAUP00000008002, Rsl24d1, Ebna1bp2, Bop1, Nop53, Noc2l, Wdr74, Gnl3l, Brix1, Ddx18, Gnl1, Ftsj3, Nsun6, Nle1, Rrp1, Sdad1, Pes1, Gnl2, Nip7, Mrto4, Ddx55, Gnl3, Nol12, Nifk, Rrp1b, Noc3l, Znf593
Preribosome, large subunit precursor, and GTP-binding protein, orthogonal bundle domain superfamily: Gtpbp4, Wdr12, Nsa2, Rpf2, Rrs1, ENSMAUP00000004562, Rpf1, Mak16, ENSMAUP00000008002, Rsl24d1, Ebna1bp2, Bop1, Nop53, Noc2l, Wdr74, Gnl3l, Brix1, Ddx18, Ftsj3, Nsun6, Nle1, Rrp1, Sdad1, Pes1, Gnl2, Nip7, Mrto4, Gnl3, Nifk, Rrp1b, Noc3l, Znf593
Preribosome, large subunit precursor, and CBF/Mak21 family: Wdr12, ENSMAUP00000004562, Rpf1, Mak16, ENSMAUP00000008002, Ebna1bp2, Bop1, Noc2l, Wdr74, Brix1, Ddx18, Ftsj3, Nsun6, Pes1, Gnl3, Noc3l
PeBoW complex, and Preribosome, large subunit precursor: Wdr12, Ebna1bp2, Bop1, Noc2l, Wdr74, Brix1, Ddx18, Ftsj3, Nsun6, Pes1, Noc3l
PeBoW complex, and Domain of unknown function DUF4217: Wdr12, Bop1, Wdr74, Ddx18, Pes1
Mixed, incl. Ribosome biogenesis, and GTP-binding protein, orthogonal bundle domain superfamily: Gtpbp4, Nsa2, Rpf2, Rrs1, Rsl24d1, Nop53, Gnl3l, Nle1, Sdad1, Gnl2, Mrto4, Nifk, Znf593
Mixed, incl. Maturation of LSU-rRNA from tricistronic rRNA transcript (SSU-rRNA, 5.8S rRNA, LSU-rRNA), and Ribosomal protein L24e-related: Gtpbp4, Rpf2, Rrs1, Rsl24d1, Gnl2, Nifk, Znf593
Mixed, incl. ATP-dependent RNA helicase DEAD-box, conserved site, and H4K20me3 modified histone binding: Ppan, Rrp8, Ddx27, Rbm28, Pwp1, Cebpz, Grwd1, Pum3, LOC101832753, Ddx31, Ddx56, Ddx24
Mixed, incl. CBF/Mak21 family, and Pumilio homology domain: Rbm28, Cebpz, Pum3, LOC101832753, Ddx56, Ddx24
Mixed, incl. tRNA methyltransferase complex, and tRNA (cytosine) methyltransferase activity: Thada, Pus1, Trmt61a, Dus3l, Trmt6, Nsun2, Ftsj1, Trmt1l, Wdr4, Wdr6
tRNA methyltransferase complex, and tRNA pseudouridine synthase activity: Pus1, Trmt61a, Dus3l, Trmt6, Wdr4
Mixed, incl. CH-like domain in sperm protein, and Flagellar-associated PapD-like: Spef1l, Gem, Kif9, Fank1, Hydin, Spata4
mRNA decay by 3 to 5 exoribonuclease, and Exportin-2, central domain: Helz2, Hbs1l, Rbm7-2, Exosc4, Exosc6, Dis3l, Exosc2, Exosc9, Exosc3, C1d, Exosc5, Mtrex, Mphosph6, Ipo8, Tep1, Ttc37, Ipo7, Dis3, ENSMAUP00000017784, Ddx60, Exosc7, Exosc8, Skiv2l, Zcchc8, Exosc10, Wdr61, Exosc1
mRNA decay by 3 to 5 exoribonuclease, and Exportin-2, central domain: Hbs1l, Exosc4, Exosc6, Dis3l, Exosc2, Exosc9, Exosc3, C1d, Exosc5, Mtrex, Mphosph6, Ipo8, Ttc37, Ipo7, Dis3, ENSMAUP00000017784, Exosc7, Exosc8, Skiv2l, Exosc10, Wdr61, Exosc1
Nuclear exosome (RNase complex), and S1 domain: Hbs1l, Exosc4, Exosc6, Dis3l, Exosc2, Exosc9, Exosc3, C1d, Exosc5, Mtrex, Mphosph6, Dis3, ENSMAUP00000017784, Exosc7, Exosc8, Exosc10, Exosc1
U4 snRNA 3-end processing, and S1 domain: Hbs1l, Exosc4, Exosc6, Exosc2, Exosc9, Exosc3, Exosc5, Mtrex, Dis3, Exosc7, Exosc8, Exosc1
U4 snRNA 3-end processing: Exosc4, Exosc6, Exosc9, Exosc3, Exosc5, Mtrex
Mixed, incl. t-UTP complex, and Positive regulation of male gonad development: Dhx37, Nol7, Nol11, Rps19bp1, 2810004N23Rik
Mitochondrial transcription initiation, and ApaG domain: Tefm, Srfbp1, Tfb2m, Poldip2, Polrmt
Mixed, incl. Positive regulation of telomeric DNA binding, and NLRP3 inflammasome complex: Gpatch2, Pinx1, Dhx33, Gpatch2l, Nom1
Mixed, incl. Kinesins, and Lipocalin: Klc4, Kif2a, Kif26b, Mapk1ip1, Fn1, ENSMAUP00000003897, ENSMAUP00000004824, Has1, CUNH17orf97, Tpst2, Lcn4, Csnk2a2, Lypd6, Kank1, Kif5c, MUP-1, Kif1a, Kank2, Has2, Kif28, Mapk1ip1l, Pbsn, Kif5b, Lcn2, LOC101827005, Kif5a, Lypd6b, Kif1c, Kif12, Podxl2, Cfap97, Klc2, Gm37797, Has3, LOC101838919, Appbp2, Kif16b, Klc3, Kif21a, Kifc2, CUNHXorf38, Zcwpw1, Kif1b, Kifc3, Lcn11, Kif19, Ttc19, Kif26a, Csnk2b, Csnk2a1
DNA methylase, N-6 adenine-specific, conserved site, and rRNA (guanine-N7)-methylation: N6amt1, ENSMAUP00000008408, Trmt112, Trmt5, Trmt11, Mettl5
